DTDP-L-rhamnose biosynthesis in Mucilaginibacter gossypii

Class: Carbohydrate biosynthesis. Proteins placed by automatic annotation (unreviewed entries).

Member: dTDP-4-dehydrorhamnose 3,5-epimerase (EC 5.1.3.13). Genes: SAMN05192573_104409 (A0A1G7WFU9)
  dTDP-4-dehydro-6-deoxy-alpha-D-glucose = dTDP-4-dehydro-beta-L-rhamnose [RHEA:16969]
Member: dTDP-4-dehydrorhamnose reductase (EC 1.1.1.133). Genes: SAMN05192573_104410 (A0A1G7WFX3)
  dTDP-beta-L-rhamnose + NADP(+) = dTDP-4-dehydro-beta-L-rhamnose + NADPH + H(+) [RHEA:21796]
